# Solute transport > carrier-mediated transport > BART superfamily

Organism: Zoysia japonica ssp. nagirizaki
Source: MapMan bin assignment (PLAZA 5.0)

Solute transport > carrier-mediated transport > BART superfamily > BASS family (4):
- Zjn_sc00017.1.g05410.1.es.mkhc
- Zjn_sc00017.1.g05420.1.am.mk
- Zjn_sc00020.1.g03420.1.sm.mkhc
- Zjn_sc00029.1.g00220.1.sm.mkhc

Solute transport > carrier-mediated transport > BART superfamily > AEC family (32):
Zjn_sc00007.1.g05040.1.sm.mkhc, Zjn_sc08836.1.g00010.1.am.mk, Zjn_sc00034.1.g03070.1.am.mk, Zjn_sc00041.1.g02070.1.sm.mkhc, Zjn_sc00029.1.g04130.1.sm.mk, Zjn_sc00135.1.g00830.1.am.mk, Zjn_sc00165.1.g00050.1.sm.mkhc, Zjn_sc00012.1.g00910.1.am.mk, Zjn_sc00068.1.g00140.1.am.mk, Zjn_sc00008.1.g08620.1.am.mk, Zjn_sc00009.1.g02630.1.am.mk, Zjn_sc00022.1.g01530.1.sm.mkhc, Zjn_sc00028.1.g03110.1.sm.mk, Zjn_sc00007.1.g05050.1.sm.mkhc, Zjn_sc00143.1.g00420.1.am.mk, Zjn_sc00018.1.g01720.1.sm.mk, Zjn_sc00049.1.g04700.1.am.mk, Zjn_sc00036.1.g01030.1.am.mk, Zjn_sc00040.1.g02670.1.am.mk, Zjn_sc00003.1.g13690.1.am.mk, Zjn_sc00001.1.g12560.1.am.mk, Zjn_sc00009.1.g09310.1.sm.mk, Zjn_sc00036.1.g01020.1.sm.mkhc, Zjn_sc00008.1.g03420.1.am.mk, Zjn_sc00018.1.g01080.1.am.mk,
Zjn_sc00135.1.g00850.1.am.mk, Zjn_sc00017.1.g00950.1.sm.mk, Zjn_sc00009.1.g09320.1.sm.mk, Zjn_sc00037.1.g01920.1.am.mk, Zjn_sc00125.1.g00140.1.sm.mkhc, Zjn_sc00009.1.g08480.1.am.mkhc, Zjn_sc00008.1.g09270.1.sm.mkhc

Identifier: 24.2.5
Parent bin: Solute transport > carrier-mediated transport
Child terms with annotated genes: Solute transport > carrier-mediated transport > BART superfamily > BASS family (4); Solute transport > carrier-mediated transport > BART superfamily > AEC family (32)
